Cobalamine/B12 biosynthesis in Dokdonia 4H-3-7-5

Genome GCF_000212355.1 (Bacteroidota); 1 of 24 orthologous groups present.

- PduO, Cob(II)alamin adenosyltransferase (COG2096; EC 2.5.1.17): KRODI_RS10200 (WP_013751529.1, 191 aa)
  (1) 2 cob(II)alamin + reduced [electron-transfer flavoprotein] + 2 ATP = 2 adenosylcob(III)alamin + 2 triphosphate + oxidized [electron-transfer flavoprotein] + 3 H(+). (2) 2 cob(II)yrinate a,c diamide + reduced [electron-transfer flavoprotein] + 2 ATP = 2 adenosylcob(III)yrinate a,c-diamide + 2 triphosphate + oxidized [electron-transfer flavoprotein] + 3 H(+)
Not found in this genome: CysG (COG0007), CobF (COG2243), CobJ (COG1010), CobM (COG2875), CobK (COG2099), CobL (COG2241), CobL (COG2242), CobH (COG2082), CobB (COG1797), CobN (COG1429), CobT2 (COG4547), BtuR (COG2109), CobQ (COG1492), CbiB (COG1270), CobY (COG2266), CobU (COG2087), CobS (COG0368), CbiK (COG4822), SirB (COG2138), CbiG (COG2073), CbiD (COG1903), CobT (COG2038), CbiZ (COG1865)
